DNA replication - Trueperella bialowiezensis
KEGG pathway tbw03030
Organism: Trueperella bialowiezensis (Prokaryotes > Bacteria > Actinomycetota > Trueperella)
Projected from a reference pathway through KEGG orthologs, so not all of it need apply to this organism.
Class: Genetic Information Processing > Replication and repair

Genes
polC_3 (NCTC13354_00481): DNA polymerase III polC-type [K02342; EC 2.7.7.7]
polC_1 (NCTC13354_00202): DNA polymerase III polC-type [K02342; EC 2.7.7.7]
uvrC_2 (NCTC13354_00213): Excinuclease ABC subunit C [K02342; EC 2.7.7.7]
dnaE_2 (NCTC13354_00278): DNA polymerase III subunit alpha [K02337; EC 2.7.7.7]
dnaX_1 (NCTC13354_00820): DNA polymerase III subunit tau [K02343; EC 2.7.7.7]
dnaX_2 (NCTC13354_00852): DNA polymerase III subunit tau [K02341; EC 2.7.7.7]
NCTC13354_01827: DNA polymerase III, delta subunit [K02340; EC 2.7.7.7]
dnaN (NCTC13354_01060): DNA polymerase III subunit beta [K02338; EC 2.7.7.7]
dnaB (NCTC13354_01024): Replicative DNA helicase [K02314; EC 5.6.2.3]
dnaG (NCTC13354_00267): DNA primase [K02316; EC 2.7.7.101]
ssb_1 (NCTC13354_00434): Helix-destabilizing protein [K03111]
ssb_2 (NCTC13354_01038): Helix-destabilizing protein [K03111]
rnhA (NCTC13354_01085): Ribonuclease HI [K03469; EC 3.1.26.4]
rnhB (NCTC13354_00379): Ribonuclease HII [K03470; EC 3.1.26.4]
ligA (NCTC13354_01550): DNA ligase [K01972; EC 6.5.1.2]
